Organism: Pontivivens insulae. Proteins placed by automatic annotation (unreviewed entries).

Member: 3-deoxy-8-phosphooctulonate synthase (EC 2.5.1.55). Genes: kdsA (POI8812_00162, A0A2R8A6J1)
  D-arabinose 5-phosphate + phosphoenolpyruvate + H2O = 3-deoxy-alpha-D-manno-2-octulosonate-8-phosphate + phosphate [RHEA:14053]

Pathway: lipopolysaccharide biosynthesis (bacterial outer membrane biogenesis) in Pontivivens insulae.
